Pathway: Pentose and glucuronate interconversions - Sulfonitrofixus jiaomeiensis
KEGG pathway sji00040
Organism: Sulfonitrofixus jiaomeiensis (Prokaryotes > Bacteria > Campylobacterota > Sulfonitrofixus)
Projected from a reference pathway through KEGG orthologs, so not all of it need apply to this organism.
Only part of this genome's gene assignments is listed here.
Class: Metabolism > Carbohydrate metabolism

Reactions
* D-Glucose 1-phosphate => UDP-glucose. UTP + D-Glucose 1-phosphate <=> Diphosphate + UDP-glucose (R00289, EC 2.7.7.9). Catalysed by UTP--glucose-1-phosphate uridylyltransferase: galU (WCY20_04700), galU (WCY20_10925).
* D-Ribulose 5-phosphate <=> D-Xylulose 5-phosphate (R01529, EC 5.1.3.1). Catalysed by ribulose-phosphate 3-epimerase: rpe (WCY20_11515).
